Lipid metabolism > lipid degradation > phospholipase activities > phospholipase A2 activities > phospholipase A2 (sPLA2)
Allium sativum, MapMan bin assignment (PLAZA 5.0)

Identifier: 5.7.2.2.1
Parent bin: Lipid metabolism > lipid degradation > phospholipase activities > phospholipase A2 activities

Genes assigned to this bin (3):
- Asa1G03921
- Asa2G04518
- Asa7G02600
